Pathway: alpha-Linolenic acid metabolism - Etheostoma cragini (Arkansas darter)
KEGG pathway ecra00592
Organism: Etheostoma cragini (Arkansas darter) (Eukaryotes > Animals > Fishes > other Teleostei)
Derived from the reference map by orthology, which does not show that the pathway is active here.
Class: Metabolism > Lipid metabolism

[Reactions]
OPC8-CoA => trans-2-Enoyl-OPC8-CoA. OPC8-CoA + FAD <=> trans-2-Enoyl-OPC8-CoA + FADH2 (R07888, EC 1.3.3.6). Catalysed by acyl-CoA oxidase: acox3 (117934874), 117935220, acox1 (117960901).
OPC6-CoA => trans-2-Enoyl-OPC6-CoA. OPC6-CoA + FAD <=> trans-2-Enoyl-OPC6-CoA + FADH2 (R07892, EC 1.3.3.6). Catalysed by acyl-CoA oxidase: acox3, 117935220, acox1.
OPC4-CoA => trans-2-Enoyl-OPC4-CoA. OPC4-CoA + FAD <=> trans-2-Enoyl-OPC4-CoA + FADH2 (R07896, EC 1.3.3.6). Catalysed by acyl-CoA oxidase: acox3, 117935220, acox1.
(9Z,12Z,15Z)-Octadecatrienoic acid => Stearidonic acid. (9Z,12Z,15Z)-Octadecatrienoic acid + Reduced acceptor + Oxygen <=> Stearidonic acid + Acceptor + 2 H2O (R07861, EC 1.14.19.-). Catalysed by acyl-CoA 6-desaturase (Delta-6 desaturase): 117949003.
Phosphatidylcholine => (9Z,12Z,15Z)-Octadecatrienoic acid. Phosphatidylcholine + H2O <=> 1-Acyl-sn-glycero-3-phosphocholine + (9Z,12Z,15Z)-Octadecatrienoic acid (R07859, EC 3.1.1.4). Catalysed by secretory phospholipase A2: 117935038, proca1 (117942355), 117944529, pla2g12a (117955234), zgc:92162 (117958681), pla2g3 (117959153), 117959682, pla2g12b (117960028); phospholipase B1, membrane-associated: plb1 (117935352), si:dkey-177p2.18 (117961228), 117961429; cytosolic phospholipase A2: pla2g4ab (117951142), 117957742, 117960725; calcium-independent phospholipase A2: pla2g6 (117959788); HRAS-like suppressor 3: 117936210, 117936255, plaat1l (117939581), 117952015.
Phosphatidylcholine => (9Z,12Z,15Z)-Octadecatrienoic acid. Phosphatidylcholine + H2O <=> 2-Acyl-sn-glycero-3-phosphocholine + (9Z,12Z,15Z)-Octadecatrienoic acid (R07860, EC 3.1.1.32). Catalysed by HRAS-like suppressor 3: 117936210, 117936255, plaat1l, 117952015.
